Organism: Peptoniphilus harei ACS-146-V-Sch2b. Proteins placed by automatic annotation (unreviewed entries).

Sub-pathway: L-valine from pyruvate
Step 4 of 4: branched-chain-amino-acid transaminase (EC 2.6.1.42). Genes: ilvE (HMPREF9286_1315, E4KZM3)
  L-valine + 2-oxoglutarate = 3-methyl-2-oxobutanoate + L-glutamate [RHEA:24813]
  L-leucine + 2-oxoglutarate = 4-methyl-2-oxopentanoate + L-glutamate [RHEA:18321]
  L-isoleucine + 2-oxoglutarate = (S)-3-methyl-2-oxopentanoate + L-glutamate [RHEA:24801]

Pathway: L-valine biosynthesis (amino-acid biosynthesis) in Peptoniphilus harei ACS-146-V-Sch2b.
